MapMan bin: Carbohydrate metabolism > gluconeogenesis > pyruvate orthophosphate dikinase activity
Species: Solanum lycopersicum
Database: MapMan bin assignment (MapMan store resource 539)
Identifier: 3.10.2
Parent bin: Carbohydrate metabolism > gluconeogenesis
Child terms with annotated genes: Carbohydrate metabolism > gluconeogenesis > pyruvate orthophosphate dikinase activity > pyruvate orthophosphate dikinase (1); Carbohydrate metabolism > gluconeogenesis > pyruvate orthophosphate dikinase activity > regulatory pyruvate orthophosphate dikinase kinase (1)

Carbohydrate metabolism > gluconeogenesis > pyruvate orthophosphate dikinase activity > pyruvate orthophosphate dikinase (1):
- LOC101267346 (pyruvate, phosphate dikinase, chloroplastic)

Carbohydrate metabolism > gluconeogenesis > pyruvate orthophosphate dikinase activity > regulatory pyruvate orthophosphate dikinase kinase (1):
LOC101255037
